Pantothenate and CoA biosynthesis - Shewanella violacea
KEGG pathway svo00770
Organism: Shewanella violacea (Prokaryotes > Bacteria > other Gammaproteobacteria > Shewanella)
Genes are placed on KEGG's reference pathway by orthology. The organism may not use every step.
Class: Metabolism > Metabolism of cofactors and vitamins

[Coenzyme A biosynthesis, pantothenate => CoA (module M00120, complete in this genome)]
Step 1: Pantothenate => D-4'-Phosphopantothenate. ATP + Pantothenate <=> ADP + D-4'-Phosphopantothenate (R03018, EC 2.7.1.33). Catalysed by type I pantothenate kinase: panK (SVI_4177).
Step 2: D-4'-Phosphopantothenate => (R)-4'-Phosphopantothenoyl-L-cysteine. CTP + D-4'-Phosphopantothenate + L-Cysteine <=> CMP + Diphosphate + (R)-4'-Phosphopantothenoyl-L-cysteine (R04231, EC 6.3.2.5). Catalysed by phosphopantothenoylcysteine decarboxylase / phosphopantothenate---cysteine ligase: dfp (SVI_4060).
Step 3: (R)-4'-Phosphopantothenoyl-L-cysteine => Pantetheine 4'-phosphate. (R)-4'-Phosphopantothenoyl-L-cysteine <=> Pantetheine 4'-phosphate + CO2 (R03269, EC 4.1.1.36). Catalysed by phosphopantothenoylcysteine decarboxylase / phosphopantothenate---cysteine ligase: dfp.
Step 4: Pantetheine 4'-phosphate <=> Dephospho-CoA. ATP + Pantetheine 4'-phosphate <=> Diphosphate + Dephospho-CoA (R03035, EC 2.7.7.3). Catalysed by pantetheine-phosphate adenylyltransferase: coaD (SVI_0111).
Step 5: Dephospho-CoA => CoA. ATP + Dephospho-CoA <=> ADP + CoA (R00130, EC 2.7.1.24). Catalysed by dephospho-CoA kinase: coaE (SVI_0254).

[Pantothenate biosynthesis, valine/L-aspartate => pantothenate (module M00119, partly present)]
Step 1: L-Valine <=> 3-Methyl-2-oxobutanoic acid. L-Valine + 2-Oxoglutarate <=> 3-Methyl-2-oxobutanoic acid + L-Glutamate (R01214, EC 2.6.1.42). Catalysed by branched-chain amino acid aminotransferase: ilvE-1 (SVI_3866), ilvE-2 (SVI_3956).
Step 2: 3-Methyl-2-oxobutanoic acid => 2-Dehydropantoate. 5,10-Methylenetetrahydrofolate + 3-Methyl-2-oxobutanoic acid + H2O <=> Tetrahydrofolate + 2-Dehydropantoate (R01226, EC 2.1.2.11). Catalysed by 3-methyl-2-oxobutanoate hydroxymethyltransferase: panB (SVI_3624).
Step 3: 2-Dehydropantoate <=> (R)-Pantoate. (R)-Pantoate + NADP+ <=> 2-Dehydropantoate + NADPH + H+ (R02472, EC 1.1.1.169). Catalysed by 2-dehydropantoate 2-reductase: panE (SVI_3358).
Step 4: New starting compound: L-Aspartate => beta-Alanine. L-Aspartate <=> beta-Alanine + CO2 (R00489, EC 4.1.1.11). Catalysed by aspartate 1-decarboxylase: SVI_3021.
Step 5: (R)-Pantoate + beta-Alanine => Pantothenate. ATP + (R)-Pantoate + beta-Alanine <=> AMP + Diphosphate + Pantothenate (R02473, EC 6.3.2.1). Catalysed by pantoate--beta-alanine ligase: panC (SVI_3626).

[Further reactions]
Pantetheine 4'-phosphate <=> Dephospho-CoA. Dephospho-CoA + H2O <=> Pantetheine 4'-phosphate + AMP (R03036, EC 3.6.1.9). Catalysed by nucleoside triphosphate diphosphatase: SVI_3177.
CoA + Apo-[acyl-carrier protein] => Acyl-carrier protein + Adenosine 3',5'-bisphosphate. CoA + Apo-[acyl-carrier protein] <=> Adenosine 3',5'-bisphosphate + Acyl-carrier protein (R01625, EC 2.7.8.7, 2.7.8.-). Catalysed by holo-[acyl-carrier protein] synthase: acpS (SVI_0942); 4'-phosphopantetheinyl transferase: SVI_1206.
Acyl-carrier protein => Pantetheine 4'-phosphate + Apo-[acyl-carrier protein]. Acyl-carrier protein + H2O <=> Pantetheine 4'-phosphate + Apo-[acyl-carrier protein] (R01623, EC 3.1.4.14). Catalysed by acyl carrier protein phosphodiesterase: SVI_1571.
Pyruvate => (S)-2-Acetolactate. (S)-2-Acetolactate + CO2 <=> 2 Pyruvate (R00226, EC 2.2.1.6). Catalysed by acetolactate synthase I/II/III large subunit: ilvI (SVI_2593), ilvG (SVI_3868); acetolactate synthase I/III small subunit: ilvH (SVI_2594); acetolactate synthase II small subunit: ilvM (SVI_3867).
(S)-2-Acetolactate => (R)-2,3-Dihydroxy-3-methylbutanoate. (R)-2,3-Dihydroxy-3-methylbutanoate + NADP+ <=> (S)-2-Acetolactate + NADPH + H+ (R04439, EC 1.1.1.86). Catalysed by ketol-acid reductoisomerase: ilvC (SVI_3870).
(R)-2,3-Dihydroxy-3-methylbutanoate => 3-Methyl-2-oxobutanoic acid. (R)-2,3-Dihydroxy-3-methylbutanoate <=> 3-Methyl-2-oxobutanoic acid + H2O (R04441, EC 4.2.1.9). Catalysed by dihydroxy-acid dehydratase: ilvD (SVI_3865).
Pantetheine => Pantetheine 4'-phosphate. ATP + Pantetheine <=> ADP + Pantetheine 4'-phosphate (R02971, EC 2.7.1.33). Catalysed by type I pantothenate kinase: panK.
N-((R)-Pantothenoyl)-L-cysteine => (R)-4'-Phosphopantothenoyl-L-cysteine. ATP + N-((R)-Pantothenoyl)-L-cysteine <=> ADP + (R)-4'-Phosphopantothenoyl-L-cysteine (R04391, EC 2.7.1.33). Catalysed by type I pantothenate kinase: panK.

[Modules complete in this genome]
Valine/isoleucine biosynthesis, pyruvate => valine / 2-oxobutanoate => isoleucine (M00019)
Coenzyme A biosynthesis, pantothenate => CoA (M00120)
